Alanine and Aspartate Metabolism in Elstera litoralis Dia 1
Subsystem of EMBL GEMs Elstera litoralis Dia 1, a genome-scale metabolic model of Elstera litoralis Dia 1. It holds 7 reactions and 12 genes.
The model file names no subsystems; reactions are grouped by the subsystem or pathway that their identifiers have in BiGG, VMH, KEGG or MetaCyc, so a group may be only a fragment of its pathway.

1. Alanine racemase, EC 5.1.1.1
   L-Alanine <-> D-Alanine  (cytosol)
   Genes: WP_045776591.1

2. D-Amino acid dehydrogenase, EC 1.4.99.1
   D-Alanine + Flavin adenine dinucleotide oxidized + H2O -> Flavin adenine dinucleotide reduced + Ammonium + Pyruvate  (cytosol)
   Genes: WP_045774134.1

3. L-alanine transaminase, EC 2.6.1.2
   2-Oxoglutarate + L-Alanine <-> L-Glutamate + Pyruvate  (cytosol)
   Genes: WP_045775392.1

4. Aspartate transaminase, EC 2.6.1.1
   2-Oxoglutarate + L-Aspartate <-> L-Glutamate + Oxaloacetate  (cytosol)
   Genes: WP_045774460.1 or WP_045775392.1 or WP_045776064.1 or WP_045776067.1 or WP_084627701.1

5. Aspartate semialdehyde dehydrogenase  irreversible, EC 1.2.1.11
   4-Phospho-L-aspartate + H+ + Nicotinamide adenine dinucleotide phosphate - reduced -> L-Aspartate 4-semialdehyde + Nicotinamide adenine dinucleotide phosphate + Phosphate  (cytosol)
   Genes: WP_045777103.1

6. L-asparaginase, EC 3.5.1.38
   L-Asparagine + H2O -> L-Aspartate + Ammonium  (cytosol)
   Genes: WP_045775445.1

7. Asparagine synthase (glutamine-hydrolysing), EC 6.3.5.4
   L-Aspartate + ATP + L-Glutamine + H2O -> AMP + L-Asparagine + L-Glutamate + H+ + Diphosphate  (cytosol)
   Genes: WP_045775416.1 or WP_045775773.1 or WP_084627505.1